Organism: Gordonia jinghuaiqii. Proteins placed by automatic annotation (unreviewed entries).

Sub-pathway: N(2)-acetyl-L-ornithine from L-glutamate
Step 1 of 4: amino-acid N-acetyltransferase (EC 2.3.1.1); glutamate N-acetyltransferase (EC 2.3.1.35). Genes: argJ (H1R19_13650, A0A7D7LU86)
  L-glutamate + acetyl-CoA = N-acetyl-L-glutamate + CoA + H(+) [RHEA:24292]
  N(2)-acetyl-L-ornithine + L-glutamate = N-acetyl-L-glutamate + L-ornithine [RHEA:15349]
Step 2 of 4: acetylglutamate kinase (EC 2.7.2.8). Genes: argB (H1R19_13645, A0A7D7LUB6)
  N-acetyl-L-glutamate + ATP = N-acetyl-L-glutamyl 5-phosphate + ADP [RHEA:14629]
Step 3 of 4: N-acetyl-gamma-glutamyl-phosphate reductase (EC 1.2.1.38). Genes: argC (H1R19_13655, A0A7D7M1M2)
  N-acetyl-L-glutamate 5-semialdehyde + phosphate + NADP(+) = N-acetyl-L-glutamyl 5-phosphate + NADPH + H(+) [RHEA:21588]
Step 4 of 4: acetylornithine transaminase (EC 2.6.1.11). Genes: argD (H1R19_13640, A0A7D7LRR9)
  N(2)-acetyl-L-ornithine + 2-oxoglutarate = N-acetyl-L-glutamate 5-semialdehyde + L-glutamate [RHEA:18049]

Sub-pathway: carbamoyl phosphate from bicarbonate
Step 1 of 1: carbamoyl-phosphate synthase (glutamine-hydrolyzing) (EC 6.3.5.5). Genes: carA (H1R19_11290, A0A7D7R5E1)
  hydrogencarbonate + L-glutamine + 2 ATP + H2O = carbamoyl phosphate + L-glutamate + 2 ADP + phosphate + 2 H(+) [RHEA:18633]
  L-glutamine + H2O = L-glutamate + NH4(+) [RHEA:15889]
Step 1 of 1: carbamoyl-phosphate synthase (glutamine-hydrolyzing) (EC 6.3.5.5); carbamoyl-phosphate synthase (ammonia) (EC 6.3.4.16). Genes: carB (H1R19_11295, A0A7D7R080)
  hydrogencarbonate + L-glutamine + 2 ATP + H2O = carbamoyl phosphate + L-glutamate + 2 ADP + phosphate + 2 H(+) [RHEA:18633]
  hydrogencarbonate + NH4(+) + 2 ATP = carbamoyl phosphate + 2 ADP + phosphate + 2 H(+) [RHEA:18029]

Sub-pathway: L-arginine from L-ornithine and carbamoyl phosphate
Step 2 of 3: argininosuccinate synthase (EC 6.3.4.5). Genes: argG (H1R19_13625, A0A7D7LVY5)
  L-citrulline + L-aspartate + ATP = 2-(N(omega)-L-arginino)succinate + AMP + diphosphate + H(+) [RHEA:10932]
Step 3 of 3: argininosuccinate lyase (EC 4.3.2.1). Genes: argH (H1R19_13620, A0A7D7RMP0)
  2-(N(omega)-L-arginino)succinate = fumarate + L-arginine [RHEA:24020]

Not placed at a step:
Other members. Genes: argR (H1R19_13630, A0A7D7LT71)

Pathway: L-arginine biosynthesis (amino-acid biosynthesis) in Gordonia jinghuaiqii.
